Pathway: Ubiquinone and other terpenoid-quinone biosynthesis - Sphingomonas sinipercae
KEGG pathway ssin00130
Organism: Sphingomonas sinipercae (Prokaryotes > Bacteria > Alphaproteobacteria > Sphingomonas)
Genes are placed on KEGG's reference pathway by orthology. The organism may not use every step.
Class: Metabolism > Metabolism of cofactors and vitamins

Ubiquinone biosynthesis, prokaryotes, chorismate (+ polyprenyl-PP) => ubiquinol (module M00117, partly present):
(1) Chorismate <=> 4-Hydroxybenzoate. Reaction R01302. No gene is listed for this step.
(2) 4-Hydroxybenzoate + all-trans-Polyprenyl diphosphate => 4-Hydroxy-3-polyprenylbenzoate. all-trans-Polyprenyl diphosphate + 4-Hydroxybenzoate <=> 4-Hydroxy-3-polyprenylbenzoate + Diphosphate (R05000, EC 2.5.1.39). Catalysed by 4-hydroxybenzoate polyprenyltransferase: G7078_10290.
(3) 4-Hydroxy-3-polyprenylbenzoate => 2-Polyprenylphenol. Reaction R04985. No gene is listed for this step.
(4) 2-Polyprenylphenol => 2-Polyprenyl-6-hydroxyphenol. Reaction R08768. No gene is listed for this step.
(5) 2-Polyprenyl-6-hydroxyphenol => 2-Polyprenyl-6-methoxyphenol. 2-Polyprenyl-6-hydroxyphenol + S-Adenosyl-L-methionine <=> 2-Polyprenyl-6-methoxyphenol + S-Adenosyl-L-homocysteine (R08769, EC 2.1.1.222). Catalysed by 2-polyprenyl-6-hydroxyphenyl methylase / 3-demethylubiquinone-9 3-methyltransferase: ubiG (G7078_10440).
(6) 2-Polyprenyl-6-methoxyphenol => 2-Methoxy-6-all-trans-polyprenyl-1,4-benzoquinol. 2-Polyprenyl-6-methoxyphenol + Oxygen <=> 2-Methoxy-6-all-trans-polyprenyl-1,4-benzoquinol + H2O (R12658, EC 1.14.13.-). Catalysed by 2-octaprenyl-6-methoxyphenol hydroxylase: G7078_01385.
(7) 2-Methoxy-6-all-trans-polyprenyl-1,4-benzoquinol => 5-Methoxy-2-methyl-3-(all-trans-polyprenyl)benzene-1,4-diol. S-Adenosyl-L-methionine + 2-Methoxy-6-all-trans-polyprenyl-1,4-benzoquinol <=> S-Adenosyl-L-homocysteine + 5-Methoxy-2-methyl-3-(all-trans-polyprenyl)benzene-1,4-diol (R09737, EC 2.1.1.201). Catalysed by demethylmenaquinone methyltransferase / 2-methoxy-6-polyprenyl-1,4-benzoquinol methylase: G7078_04740.
(8) 5-Methoxy-2-methyl-3-(all-trans-polyprenyl)benzene-1,4-diol => 3-Demethylubiquinol. 5-Methoxy-2-methyl-3-(all-trans-polyprenyl)benzene-1,4-diol + Reduced acceptor + Oxygen <=> 3-Demethylubiquinol + Acceptor + H2O (R12067, EC 1.14.99.60). Catalysed by 3-demethoxyubiquinol 3-hydroxylase: G7078_10540.
(9) 3-Demethylubiquinol => Ubiquinol. S-Adenosyl-L-methionine + 3-Demethylubiquinol <=> S-Adenosyl-L-homocysteine + Ubiquinol (R12657, EC 2.1.1.64). Catalysed by 2-polyprenyl-6-hydroxyphenyl methylase / 3-demethylubiquinone-9 3-methyltransferase: ubiG.

Further reactions:
1,4-Dihydroxy-2-naphthoyl-CoA => 1,4-Dihydroxy-2-naphthoate. 1,4-Dihydroxy-2-naphthoyl-CoA + H2O <=> 1,4-Dihydroxy-2-naphthoate + CoA (R07262, EC 3.1.2.28). Catalysed by 1,4-dihydroxy-2-naphthoyl-CoA hydrolase: G7078_08655.
Demethylmenaquinol => Menaquinol. Demethylmenaquinol + S-Adenosyl-L-methionine <=> Menaquinol + S-Adenosyl-L-homocysteine (R09736, EC 2.1.1.163). Catalysed by demethylmenaquinone methyltransferase / 2-methoxy-6-polyprenyl-1,4-benzoquinol methylase: G7078_04740.
Links 2-Polyprenyl-3-methyl-6-methoxy-1,4-benzoquinone and 2-Polyprenyl-3-methyl-5-hydroxy-6-methoxy-1,4-benzoquinone. 2-Polyprenyl-3-methyl-6-methoxy-1,4-benzoquinone + Reduced acceptor + Oxygen <=> 2-Polyprenyl-3-methyl-5-hydroxy-6-methoxy-1,4-benzoquinone + Acceptor + H2O (R08775, EC 1.14.13.-). Catalysed by 3-demethoxyubiquinol 3-hydroxylase: G7078_10540.
3-(4-Hydroxyphenyl)pyruvate => Homogentisate. 3-(4-Hydroxyphenyl)pyruvate + Oxygen <=> Homogentisate + CO2 (R02521, EC 1.13.11.27). Catalysed by 4-hydroxyphenylpyruvate dioxygenase: hppD (G7078_00260).
2-Polyprenyl-6-methoxyphenol + Oxygen <=> 2-Polyprenyl-6-methoxy-1,4-benzoquinone + H2O (R08773, EC 1.14.13.-). Catalysed by 2-octaprenyl-6-methoxyphenol hydroxylase: G7078_01385.
2-Polyprenyl-6-methoxy-1,4-benzoquinone + S-Adenosyl-L-methionine <=> 2-Polyprenyl-3-methyl-6-methoxy-1,4-benzoquinone + S-Adenosyl-L-homocysteine (R08774). Catalysed by demethylmenaquinone methyltransferase / 2-methoxy-6-polyprenyl-1,4-benzoquinol methylase: G7078_04740.
